IMP biosynthesis via salvage pathway in Gossypium davidsonii

Class: Purine metabolism. Proteins placed by automatic annotation (unreviewed entries).

Other members. Genes: Godav_016007 (A0A7J8RQN8), Godav_002827 (A0A7J8SY67)
